EMBL GEMs Sphingobium lactosutens DS20: Nucleotides and nucleic acids
Organism: Sphingobium lactosutens DS20
3 reactions and 4 genes.
The model file names no subsystems; reactions are grouped by the subsystem or pathway that their identifiers have in BiGG, VMH, KEGG or MetaCyc, so a group may be only a fragment of its pathway.

reaction | equation | compartment | EC | gene rule | PMID
Phosphoribosylformylglycinamidine synthase | ATP + N2-Formyl-N1-(5-phospho-D-ribosyl)glycinamide + L-Glutamine + H2O -> ADP + 2-(Formamido)-N1-(5-phospho-D-ribosyl)acetamidine + L-Glutamate + 2 H+ + Phosphate | cytosol | 6.3.5.3 | WP_021224553.1 and WP_021224554.1 and WP_021225433.1 | -
Phosphoribosylaminoimidazole synthetase | ATP + 2-(Formamido)-N1-(5-phospho-D-ribosyl)acetamidine -> ADP + 5-amino-1-(5-phospho-D-ribosyl)imidazole + H+ + Phosphate | cytosol | 6.3.3.1 | WP_021225944.1 | -
Uricase | 2 H2O + O2 + Urate -> Allantoin + CO2 + Hydrogen peroxide | cytosol | 1.7.3.3 | - | -